Organism: Aquilegia oxysepala
Source: MapMan bin assignment (PLAZA 5.0)

Genes assigned to this bin (2):
- Aqoxy7G01056
- Aqoxy7G01057

MapMan bin: RNA biosynthesis > RNA polymerase II-dependent transcription > transcription co-activation > MEDIATOR complex > head module > component MED20
Identifier: 15.3.4.4.1.7
Parent bin: RNA biosynthesis > RNA polymerase II-dependent transcription > transcription co-activation > MEDIATOR complex > head module
